Alpha-ribazole biosynthesis in Saccharopolyspora gloriosae

Class: Nucleoside biosynthesis. Proteins placed by automatic annotation (unreviewed entries).

Sub-pathway: alpha-ribazole from 5,6-dimethylbenzimidazole
Step 1 of 2: nicotinate-nucleotide--dimethylbenzimidazole phosphoribosyltransferase (EC 2.4.2.21). Genes: cobT (BJ969_001220, A0A840NG07)
  5,6-dimethylbenzimidazole + nicotinate beta-D-ribonucleotide = alpha-ribazole 5'-phosphate + nicotinate + H(+) [RHEA:11196]
